Folate Metabolism in Gordonia araii NBRC 100433
Subsystem of EMBL GEMs Gordonia araii NBRC 100433, a genome-scale metabolic model of Gordonia araii NBRC 100433. It holds 13 reactions and 13 genes.
The model file names no subsystems; reactions are grouped by the subsystem or pathway that their identifiers have in BiGG, VMH, KEGG or MetaCyc, so a group may be only a fragment of its pathway.

- Glycolaldehyde + H2O + NAD+ -> Glycolate + 2 H+ + NADH in the cytosol. Glycolaldehyde dehydrogenase (EC 1.2.1.21), encoded by WP_007322897.1.
- ATP + 2 Amino 4 hydroxy 6 hydroxymethyl 7 8 dihydropteridine -> AMP + H+ + 2 Amino 4 hydroxy 6 hydroxymethyl 7 8 dihydropteridine diphosphate in the cytosol. 2-amino-4-hydroxy-6-hydroxymethyldihydropteridine diphosphokinase, encoded by WP_007322263.1.
- 4-Aminobenzoate + 2 Amino 4 hydroxy 6 hydroxymethyl 7 8 dihydropteridine diphosphate -> Dihydropteroate + Diphosphate in the cytosol. Dihydropteroate synthase (EC 2.5.1.15), encoded by WP_007322265.1 or WP_007322700.1.
- 7,8-Dihydrofolate + NADP+ <-> NADPH + Folate in the cytosol. Dihydrofolate reductase, no gene assigned.
- NADPH + Folate -> 7,8-Dihydrofolate + NADP+ in the cytosol. Folate reductase (EC 1.5.1.3), encoded by WP_007321376.1.
- 5-Formyltetrahydrofolate + H+ -> H2O + 5,10-Methenyltetrahydrofolate in the cytosol. Aminomethyltransferase (EC 2.1.2.10), encoded by WP_007323895.1.
- H2O + 5,10-Methenyltetrahydrofolate <-> 10-Formyltetrahydrofolate + H+ in the cytosol. Methenyltetrahydrofolate cyclohydrolase (EC 3.5.4.9), encoded by WP_007321204.1.
- 10-Formyltetrahydrofolate + H2O -> Formate + H+ + 5,6,7,8-Tetrahydrofolate in the cytosol. Formyltetrahydrofolate deformylase (EC 3.5.1.10), encoded by WP_007320679.1 or WP_007323713.1.
- Glycine + NAD+ + 5,6,7,8-Tetrahydrofolate -> CO2 + 5,10-Methylenetetrahydrofolate + NADH + Ammonium in the cytosol. Glycine Cleavage System (EC 2.1.2.10), encoded by WP_007321510.1.
- 5,10-Methylenetetrahydrofolate + NADP+ <-> 5,10-Methenyltetrahydrofolate + NADPH in the cytosol. Methylenetetrahydrofolate dehydrogenase (NADP) (EC 1.5.1.5), encoded by WP_007321204.1.
- H2O + 5,10-Methenyltetrahydrofolate -> 5-Formyltetrahydrofolate + H+ in the cytosol. Tetrahydrofolate aminomethyltransferase (EC 2.1.2.10), encoded by WP_007323602.1.
- 5-Formyltetrahydrofolate + ATP -> ADP + 5,10-Methenyltetrahydrofolate + Phosphate in the cytosol. 5 formethyltetrahydrofolate cyclo ligase (EC 6.3.3.2), encoded by WP_007322529.1.
- 5,10-Methylenetetrahydrofolate + NAD+ -> 5,10-Methenyltetrahydrofolate + NADH in the cytosol. Methylenetetrahydrofolate dehydrogenase  NAD (EC 1.5.1.15), encoded by WP_007321204.1 or WP_007322137.1.

Genes: WP_007322265.1, WP_007322700.1, WP_007321376.1, WP_007323895.1, WP_007322529.1, WP_007320679.1, WP_007323713.1, WP_007322897.1, WP_007321510.1, WP_007322263.1, WP_007321204.1, WP_007322137.1, WP_007323602.1